A KEGG organism pathway
Organism: Collinsella aerofaciens (Prokaryotes > Bacteria > Actinomycetota > Collinsella)
Projected from a reference pathway through KEGG orthologs, so not all of it need apply to this organism.

[Reactions]
  L-Tyrosine <=> 3-(4-Hydroxyphenyl)pyruvate. L-Tyrosine + 2-Oxoglutarate <=> 3-(4-Hydroxyphenyl)pyruvate + L-Glutamate (R00734, EC 2.6.1.1, 2.6.1.9). Catalysed by histidinol-phosphate aminotransferase: hisC (CSV91_06650); aspartate aminotransferase: CSV91_07405.
  Prephenate => 3-(4-Hydroxyphenyl)pyruvate. Prephenate + NAD+ <=> 3-(4-Hydroxyphenyl)pyruvate + CO2 + NADH + H+ (R01728, EC 1.3.1.12). Catalysed by prephenate dehydrogenase: CSV91_03645.

Name of this pathway: Novobiocin biosynthesis - Collinsella aerofaciens
KEGG pathway caer00401
Class: Metabolism > Biosynthesis of other secondary metabolites
